Virion - Human immunodeficiency virus - Panthera uncia (snow leopard)
KEGG pathway puc03260
Organism: Panthera uncia (snow leopard) (Eukaryotes > Animals > Mammals > Carnivora)
Projected from a reference pathway through KEGG orthologs, so not all of it need apply to this organism.
Class: Genetic Information Processing > Information processing in viruses

Genes
* 125929295: C-C chemokine receptor type 5-like [K04180]
* CXCR4 (125911659): C-X-C chemokine receptor type 4 [K04189]
* 125917982: T-cell surface glycoprotein CD4-like [K06454]
* CD209 (125928971): CD209 antigen [K06563]
